Organism: Streptomyces benahoarensis. Proteins placed by automatic annotation (unreviewed entries).

Sub-pathway: AMP from ADP
Step 1 of 1: adenylate kinase (EC 2.7.4.3). Genes: adk (FNZ23_01735, A0A553ZR03)
  AMP + ATP = 2 ADP [RHEA:12973]

Sub-pathway: AMP from adenine
Step 1 of 1: adenine phosphoribosyltransferase (EC 2.4.2.7). Genes: apt (FNZ23_10145, A0A553ZLW7)
  AMP + diphosphate = 5-phospho-alpha-D-ribose 1-diphosphate + adenine [RHEA:16609]

Pathway: AMP biosynthesis via salvage pathway (purine metabolism) in Streptomyces benahoarensis.
